Glycine biosynthesis in Phytoactinopolyspora mesophila

Class: Amino-acid biosynthesis. Proteins placed by automatic annotation (unreviewed entries).

Sub-pathway: glycine from L-serine
Step 1 of 1: glycine hydroxymethyltransferase (EC 2.1.2.1). Genes: glyA (F7O44_03160, A0A7K3LZ24)
  (6R)-5,10-methylene-5,6,7,8-tetrahydrofolate + glycine + H2O = (6S)-5,6,7,8-tetrahydrofolate + L-serine [RHEA:15481]
